UMP biosynthesis via salvage pathway in Palleronia sediminis

Class: Pyrimidine metabolism. Proteins placed by automatic annotation (unreviewed entries).

Sub-pathway: UMP from uracil
Step 1 of 1: uracil phosphoribosyltransferase (EC 2.4.2.9). Genes: upp (E2L08_15200, A0A4R5ZXT4)
  UMP + diphosphate = 5-phospho-alpha-D-ribose 1-diphosphate + uracil [RHEA:13017]
